Aliivibrio_sp__A31_bc75__testmultiplegenomes_RAST_fbamodel_SEED_model (TheMEMOLab/SalmonMicrobialGenomeAtlas_SMGA): Propanoate metabolism
Organism: Aliivibrio sp.
6 reactions and 10 genes.
The model file names no subsystems; reactions are grouped by the subsystem or pathway that their identifiers have in BiGG, VMH, KEGG or MetaCyc, so a group may be only a fragment of its pathway.

reaction | equation | compartment | EC | gene rule | PMID
rxn04794_c0: propanoyl CoA formate C propanoyltransferase | CoA + 2-Oxobutyrate ⇌ Formate + Propionyl-CoA | cytosol_0 | 2.3.1.-, 2.3.1.54 | Aliivibrio_sp._A31_bc75__testmultiplegenomes.RAST.CDS.120 | -
rxn00670_c0: propanoyl CoA phosphate propanoyltransferase | Phosphate + Propionyl-CoA ⇌ CoA + Propionyl phosphate | cytosol_0 | 2.3.1.-, 2.3.1.222, 2.3.1.8 | Aliivibrio_sp._A31_bc75__testmultiplegenomes.RAST.CDS.1036 | -
rxn00748_c0: glycerone phosphate phosphate lyase methylglyoxal forming | Glycerone-phosphate → Phosphate + 2-Oxopropanal | cytosol_0 | 4.2.3.3 | Aliivibrio_sp._A31_bc75__testmultiplegenomes.RAST.CDS.87 | -
rxn00675_c0: Propionyladenylate CoA propionyltransferase | CoA + Propionyladenylate → AMP + H+ + Propionyl-CoA | cytosol_0 | 6.2.1.1, 6.2.1.17 | Aliivibrio_sp._A31_bc75__testmultiplegenomes.RAST.CDS.2078 | -
rxn03061_c0: (2S,3R)-3-Hydroxybutane-1,2,3-tricarboxylate hydro-lyase | Methylisocitrate ⇌ H2O + cis-2-Methylaconitate | cytosol_0 | 4.2.1.99 | Aliivibrio_sp._A31_bc75__testmultiplegenomes.RAST.CDS.1460 | -
rxn01710_c0: Propane-1,3-diol:NAD+ 1-oxidoreductase | NADH + H+ + Propanal ⇌ NAD + Optal | cytosol_0 | 1.1.1.1, 1.1.1.202 | Aliivibrio_sp._A31_bc75__testmultiplegenomes.RAST.CDS.4192 or Aliivibrio_sp._A31_bc75__testmultiplegenomes.RAST.CDS.944 or Aliivibrio_sp._A31_bc75__testmultiplegenomes.RAST.CDS.757 or Aliivibrio_sp._A31_bc75__testmultiplegenomes.RAST.CDS.4189 or Aliivibrio_sp._A31_bc75__testmultiplegenomes.RAST.CDS.669 | -